Alkane degradation in Pseudomonas jessenii

Class: Hydrocarbon metabolism. Proteins placed by automatic annotation (unreviewed entries).

Other members. Genes: SAMN04490187_0827 (A0A231GBV7), FHG55_18345 (A0A5C4KUX8)
